Cysteine Metabolism in Tepidibacter thalassicus DSM 15285
Subsystem of EMBL GEMs Tepidibacter thalassicus DSM 15285, a genome-scale metabolic model of Tepidibacter thalassicus DSM 15285. It holds 12 reactions and 9 genes.
The model file names no subsystems; reactions are grouped by the subsystem or pathway that their identifiers have in BiGG, VMH, KEGG or MetaCyc, so a group may be only a fragment of its pathway.

1. Alanyl aminopeptidase (cys-gly), EC 3.4.13.18
   Cys-Gly + H2O -> L-Cysteine + Glycine  (cytosol)
   Genes: WP_072724885.1 or WP_072724952.1

2. Cysteine synthase  Thiosulfate, EC 2.5.1.47, 2.5.1.49, 4.2.99.8
   O-Acetyl-L-serine + Reduced thioredoxin + Thiosulfate <-> Acetate + L-Cysteine + H+ + Sulfite + Oxidized thioredoxin  (cytosol)
   Genes: WP_072725983.1

3. Cysteine Desulfhydrase, EC 4.4.1.8
   L-Cysteine + H2O -> Hydrogen sulfide + Ammonium + Pyruvate  (cytosol)
   Genes: WP_072723298.1

4. Cysteine synthase, EC 2.5.1.65
   O-Acetyl-L-serine + Hydrogen sulfide -> Acetate + L-Cysteine + H+  (cytosol)
   Genes: WP_072725983.1

5. Cysteine desulfurase
   L-Cysteine -> L-Alanine + Sulfur  (cytosol)
   Genes: WP_072724952.1

6. Cysteine synthase, EC 2.5.1.47, 2.5.1.65
   O-Acetyl-L-serine + Hydrogen sulfide -> Acetate + L-Cysteine  (cytosol)
   Genes: WP_072725983.1

7. Sulfate adenyltransferase, EC 2.7.7.4
   ATP + GTP + H2O + Sulfate -> Adenosine 5'-phosphosulfate + GDP + Phosphate + Diphosphate  (cytosol)
   Genes: WP_072725971.1

8. Adenylyl-sulfate kinase, EC 2.7.1.25
   Adenosine 5'-phosphosulfate + ATP -> ADP + H+ + 3'-Phosphoadenylyl sulfate  (cytosol)

9. Phosphoadenylyl-sulfate reductase (thioredoxin), EC 1.8.4.8
   3'-Phosphoadenylyl sulfate + Reduced thioredoxin -> 2 H+ + Adenosine 3',5'-bisphosphate + Sulfite + Oxidized thioredoxin  (cytosol)
   Genes: WP_072723072.1

10. 3',5'-bisphosphate nucleotidase, EC 3.1.3.7
   H2O + Adenosine 3',5'-bisphosphate -> AMP + Phosphate  (cytosol)
   Genes: WP_072726334.1

11. Serine O-acetyltransferase, EC 2.3.1.30
   Acetyl-CoA + L-Serine <-> O-Acetyl-L-serine + CoA  (cytosol)
   Genes: WP_084602034.1

12. O-acetyl-L-serine sulfhydrylase, EC 2.5.1.47
   O-Acetyl-L-serine + Thiosulfate -> Acetate + S-Sulfo-L-cysteine  (cytosol)
   Genes: WP_072723004.1 or WP_072725983.1

Genes: WP_072725983.1, WP_072724885.1, WP_072724952.1, WP_072726334.1, WP_072723298.1, WP_072723072.1, WP_072725971.1, WP_084602034.1, WP_072723004.1